A KEGG organism pathway
Organism: Luteipulveratus mongoliensis (Prokaryotes > Bacteria > Actinomycetota > Luteipulveratus)
Genes are placed on KEGG's reference pathway by orthology. The organism may not use every step.

[Reaction sequence 1]
1) Acetyl-CoA <=> Acetyl phosphate. Acetyl-CoA + Orthophosphate <=> CoA + Acetyl phosphate (R00230, EC 2.3.1.8). Catalysed by phosphate acetyltransferase: VV02_25110.
2) Acetyl phosphate <=> Acetate. ATP + Acetate <=> ADP + Acetyl phosphate (R00315, EC 2.7.2.1). Catalysed by acetate kinase: VV02_25105.

[Further reactions]
* 2-Oxoglutarate + Taurine => L-Glutamate + Sulfoacetaldehyde. Taurine + 2-Oxoglutarate <=> Sulfoacetaldehyde + L-Glutamate (R01684, EC 2.6.1.55). Catalysed by taurine---2-oxoglutarate transaminase: VV02_18470.
* L-Glutamate => 2-Oxoglutarate. L-Glutamate + NAD+ + H2O <=> 2-Oxoglutarate + Ammonia + NADH + H+ (R00243, EC 1.4.1.2). Catalysed by glutamate dehydrogenase: VV02_10885.
* Taurine => 5-L-Glutamyl-taurine. (5-L-Glutamyl)-peptide + Taurine <=> Peptide + 5-L-Glutamyl-taurine (R01687, EC 2.3.2.2). Catalysed by gamma-glutamyltranspeptidase / glutathione hydrolase: VV02_07415, VV02_19425.
* L-Alanine <=> Pyruvate. L-Alanine + NAD+ + H2O <=> Pyruvate + Ammonia + NADH + H+ (R00396, EC 1.4.1.1). Catalysed by alanine dehydrogenase: VV02_03170.

Name of this pathway: Taurine and hypotaurine metabolism - Luteipulveratus mongoliensis
KEGG pathway lmoi00430
Class: Metabolism > Metabolism of other amino acids

[Modules complete in this genome]
* Phosphate acetyltransferase-acetate kinase pathway, acetyl-CoA => acetate (M00579)
